External stimuli response > pathogen > pattern-triggered immunity (PTI) network > bacterial elicitor response > FLS2-BAK1 flagellin receptor complex > co-receptor kinase component (BAK1)
Beta vulgaris subsp. vulgaris, MapMan bin assignment (MapMan store resource 534)

Identifier: 26.9.1.1.1.2
Parent bin: External stimuli response > pathogen > pattern-triggered immunity (PTI) network > bacterial elicitor response > FLS2-BAK1 flagellin receptor complex

Genes assigned to this bin (3):
- bv1_021950_mggg
- bv1_021970_yuak
- bv1_021420_nhrm
